Spopl
Organism: Mus musculus (translated from human by orthology)
Evidence: text mining, prediction, high-throughput screens or automatic expansion of pathway diagrams; not curated as such by hand
Identifier: Q2M2N2
Protein name: Speckle-type POZ protein-like

Text-mined or predicted regulation:
- Transcription factors without a cited paper, each regulates transcription of Spopl: Cebpa, Ctcf, E2f4, Esr1, Foxa1, Gata2, Gata3, Hnf4a, Runx1, Stat1, Tfap2c [PAZAR, DoRothEA confidence D]; Egr1 [JASPAR, PAZAR, DoRothEA confidence C]; Maff, Mafk [ENCODE-proximal]